Pathway: Ubiquinone and other terpenoid-quinone biosynthesis - Glaesserella parasuis SH0165
KEGG pathway hap00130
Organism: Glaesserella parasuis SH0165 (Prokaryotes > Bacteria > other Gammaproteobacteria > Glaesserella)
Projected from a reference pathway through KEGG orthologs, so not all of it need apply to this organism.
Class: Metabolism > Metabolism of cofactors and vitamins

Ubiquinone (UQ), also called coenzyme Q, and plastoquinone (PQ) are electron carriers in oxidative phosphorylation and photosynthesis, respectively. The quinoid nucleus of ubiquinone is derived from the shikimate pathway; 4-hydroxybenzoate is directly formed from chorismate in bacteria, while it can be formed from either chorismate or tyrosine in yeast. The following biosynthesis of terpenoid moiety involves reactions of prenylation, decarboxylation, and three hydroxylations alternating with three methylations. The order of these reactions are somewhat different between bacteria and yeast. Phylloquinone (vitamin K1), menaquinone (vitamin K2), and tocopherol (vitamin E) are fat-soluble vitamins. Phylloquinone is a compound present in all photosynthetic plants serving as a cofactor for photosystem I-mediated electron transport. Menaquinone is an obligatory component of the electron-transfer pathway in bacteria.

## Menaquinone biosynthesis, chorismate (+ polyprenyl-PP) => menaquinol (module M00116, complete in this genome)
1) Chorismate <=> Isochorismate (R01717, EC 5.4.4.2). Catalysed by menaquinone-specific isochorismate synthase: menF (HAPS_1259).
2) Isochorismate => 2-Succinyl-5-enolpyruvyl-6-hydroxy-3-cyclohexene-1-carboxylate. Isochorismate + 2-Oxoglutarate <=> 2-Succinyl-5-enolpyruvyl-6-hydroxy-3-cyclohexene-1-carboxylate + CO2 (R08165, EC 2.2.1.9). Catalysed by 2-succinyl-5-enolpyruvyl-6-hydroxy-3-cyclohexene-1-carboxylate synthase: menD (HAPS_1250).
3) 2-Succinyl-5-enolpyruvyl-6-hydroxy-3-cyclohexene-1-carboxylate => (1R,6R)-6-Hydroxy-2-succinylcyclohexa-2,4-diene-1-carboxylate. 2-Succinyl-5-enolpyruvyl-6-hydroxy-3-cyclohexene-1-carboxylate <=> (1R,6R)-6-Hydroxy-2-succinylcyclohexa-2,4-diene-1-carboxylate + Pyruvate (R08166, EC 4.2.99.20). Catalysed by 2-succinyl-6-hydroxy-2,4-cyclohexadiene-1-carboxylate synthase: yfbB (HAPS_1251).
4) (1R,6R)-6-Hydroxy-2-succinylcyclohexa-2,4-diene-1-carboxylate => 2-Succinylbenzoate. 2-Succinylbenzoate + H2O <=> (1R,6R)-6-Hydroxy-2-succinylcyclohexa-2,4-diene-1-carboxylate (R04031, EC 4.2.1.113). Catalysed by o-succinylbenzoate synthase: menC (HAPS_0367).
5) 2-Succinylbenzoate => 2-Succinylbenzoyl-CoA. ATP + 2-Succinylbenzoate + CoA <=> AMP + Diphosphate + 2-Succinylbenzoyl-CoA (R04030, EC 6.2.1.26). Catalysed by o-succinylbenzoate---CoA ligase: menE (HAPS_0385).
6) 2-Succinylbenzoyl-CoA <=> 1,4-Dihydroxy-2-naphthoyl-CoA. 2-Succinylbenzoyl-CoA <=> 1,4-Dihydroxy-2-naphthoyl-CoA + H2O (R07263, EC 4.1.3.36). Catalysed by naphthoate synthase: menB (HAPS_1422).
7) 1,4-Dihydroxy-2-naphthoyl-CoA => 1,4-Dihydroxy-2-naphthoate. 1,4-Dihydroxy-2-naphthoyl-CoA + H2O <=> 1,4-Dihydroxy-2-naphthoate + CoA (R07262, EC 3.1.2.28). Catalysed by 1,4-dihydroxy-2-naphthoyl-CoA hydrolase: HAPS_2296.
8) 1,4-Dihydroxy-2-naphthoate + all-trans-Polyprenyl diphosphate => Demethylmenaquinol. all-trans-Polyprenyl diphosphate + 1,4-Dihydroxy-2-naphthoate <=> Demethylmenaquinol + Diphosphate + CO2 (R10757, EC 2.5.1.74). Catalysed by 1,4-dihydroxy-2-naphthoate polyprenyltransferase: menA (HAPS_1051).
9) Demethylmenaquinol => Menaquinol. Demethylmenaquinol + S-Adenosyl-L-methionine <=> Menaquinol + S-Adenosyl-L-homocysteine (R09736, EC 2.1.1.163). Catalysed by demethylmenaquinone methyltransferase / 2-methoxy-6-polyprenyl-1,4-benzoquinol methylase: ubiE (HAPS_1371).

## Ubiquinone biosynthesis, prokaryotes, chorismate (+ polyprenyl-PP) => ubiquinol (module M00117, complete in this genome)
1) Chorismate <=> 4-Hydroxybenzoate. 4-Hydroxybenzoate + Pyruvate <=> Chorismate (R01302, EC 4.1.3.40). Catalysed by chorismate lyase: ubiC (HAPS_1882).
2) 4-Hydroxybenzoate + all-trans-Polyprenyl diphosphate => 4-Hydroxy-3-polyprenylbenzoate. all-trans-Polyprenyl diphosphate + 4-Hydroxybenzoate <=> 4-Hydroxy-3-polyprenylbenzoate + Diphosphate (R05000, EC 2.5.1.39). Catalysed by 4-hydroxybenzoate polyprenyltransferase: ubiA (HAPS_0785).
3) 4-Hydroxy-3-polyprenylbenzoate => 2-Polyprenylphenol. 2-Polyprenylphenol + CO2 <=> 4-Hydroxy-3-polyprenylbenzoate (R04985, EC 4.1.1.98). Catalysed by 4-hydroxy-3-polyprenylbenzoate decarboxylase: ubiD (HAPS_1885); flavin prenyltransferase: ubiX (HAPS_0313).
4) 2-Polyprenylphenol => 2-Polyprenyl-6-hydroxyphenol. 2-Polyprenylphenol + NADPH + H+ + Oxygen <=> 2-Polyprenyl-6-hydroxyphenol + NADP+ + H2O (R08768, EC 1.14.13.240). Catalysed by 2-polyprenylphenol 6-hydroxylase: visC (HAPS_0088).
5) 2-Polyprenyl-6-hydroxyphenol => 2-Polyprenyl-6-methoxyphenol. 2-Polyprenyl-6-hydroxyphenol + S-Adenosyl-L-methionine <=> 2-Polyprenyl-6-methoxyphenol + S-Adenosyl-L-homocysteine (R08769, EC 2.1.1.222). Catalysed by 2-polyprenyl-6-hydroxyphenyl methylase / 3-demethylubiquinone-9 3-methyltransferase: ubiG (HAPS_0498).
6) 2-Polyprenyl-6-methoxyphenol => 2-Methoxy-6-all-trans-polyprenyl-1,4-benzoquinol. 2-Polyprenyl-6-methoxyphenol + Oxygen <=> 2-Methoxy-6-all-trans-polyprenyl-1,4-benzoquinol + H2O (R12658, EC 1.14.13.-). Catalysed by 2-octaprenyl-6-methoxyphenol hydroxylase: ubiH (HAPS_0663).
7) 2-Methoxy-6-all-trans-polyprenyl-1,4-benzoquinol => 5-Methoxy-2-methyl-3-(all-trans-polyprenyl)benzene-1,4-diol. S-Adenosyl-L-methionine + 2-Methoxy-6-all-trans-polyprenyl-1,4-benzoquinol <=> S-Adenosyl-L-homocysteine + 5-Methoxy-2-methyl-3-(all-trans-polyprenyl)benzene-1,4-diol (R09737, EC 2.1.1.201). Catalysed by demethylmenaquinone methyltransferase / 2-methoxy-6-polyprenyl-1,4-benzoquinol methylase: ubiE.
8) 5-Methoxy-2-methyl-3-(all-trans-polyprenyl)benzene-1,4-diol => 3-Demethylubiquinol. 5-Methoxy-2-methyl-3-(all-trans-polyprenyl)benzene-1,4-diol + Reduced acceptor + Oxygen <=> 3-Demethylubiquinol + Acceptor + H2O (R12067, EC 1.14.99.60). Catalysed by 3-demethoxyubiquinol 3-hydroxylase: ubiF (HAPS_1735).
9) 3-Demethylubiquinol => Ubiquinol. S-Adenosyl-L-methionine + 3-Demethylubiquinol <=> S-Adenosyl-L-homocysteine + Ubiquinol (R12657, EC 2.1.1.64). Catalysed by 2-polyprenyl-6-hydroxyphenyl methylase / 3-demethylubiquinone-9 3-methyltransferase: ubiG.

## Further reactions
Links 2-Polyprenyl-3-methyl-6-methoxy-1,4-benzoquinone and 2-Polyprenyl-3-methyl-5-hydroxy-6-methoxy-1,4-benzoquinone. 2-Polyprenyl-3-methyl-6-methoxy-1,4-benzoquinone + Reduced acceptor + Oxygen <=> 2-Polyprenyl-3-methyl-5-hydroxy-6-methoxy-1,4-benzoquinone + Acceptor + H2O (R08775, EC 1.14.13.-). Catalysed by 3-demethoxyubiquinol 3-hydroxylase: ubiF.
2-Polyprenyl-6-methoxyphenol + Oxygen <=> 2-Polyprenyl-6-methoxy-1,4-benzoquinone + H2O (R08773, EC 1.14.13.-). Catalysed by 2-octaprenyl-6-methoxyphenol hydroxylase: ubiH.
2-Polyprenyl-6-methoxy-1,4-benzoquinone + S-Adenosyl-L-methionine <=> 2-Polyprenyl-3-methyl-6-methoxy-1,4-benzoquinone + S-Adenosyl-L-homocysteine (R08774). Catalysed by demethylmenaquinone methyltransferase / 2-methoxy-6-polyprenyl-1,4-benzoquinol methylase: ubiE.

## Compounds on the reference map, across all species
L-Tyrosine; 4-Hydroxybenzoate; p-Coumaroyl-CoA; Chorismate; Geranyl diphosphate; Geranylgeranyl diphosphate; Ubiquinol; trans-Cinnamate; Homogentisate; 4-Coumarate; Menaquinone; Isochorismate; 3-(4-Hydroxyphenyl)pyruvate; Phylloquinone; alpha-Tocopherol; gamma-Tocopherol; 2-Succinylbenzoate; 4-Hydroxybenzoyl-CoA; 2-Succinylbenzoyl-CoA; Phylloquinol; 1,4-Dihydroxy-2-naphthoate; (R)-3-(4-Hydroxyphenyl)lactate; 4-(beta-D-Glucosyloxy)benzoate; all-trans-Nonaprenyl diphosphate; Phytyl diphosphate; 2-Polyprenylphenol; (1R,6R)-6-Hydroxy-2-succinylcyclohexa-2,4-diene-1-carboxylate; Menaquinol; all-trans-Polyprenyl diphosphate; 4-Hydroxy-3-polyprenylbenzoate; Vitamin K1 epoxide; Spirodilactone; Geranylhydroquinone; 2-Phytyl-1,4-naphthoquinone; delta-Tocopherol; beta-Tocopherol; alpha-Tocotrienol; beta-Tocotrienol; gamma-Tocotrienol; delta-Tocotrienol; 1,4-Dihydroxy-2-naphthoyl-CoA; 2-Methyl-6-phytylquinol; 2,3-Dimethyl-5-phytylquinol; 2-Succinyl-5-enolpyruvyl-6-hydroxy-3-cyclohexene-1-carboxylate; Plastoquinol-9; Futalosine; Dehypoxanthine futalosine; Cyclic dehypoxanthine futalosine; 1,4-Dihydroxy-6-naphthoate; Shikonin; 2-Polyprenyl-6-hydroxyphenol; 2-Polyprenyl-6-methoxyphenol; 3,4-Dihydroxy-5-polyprenylbenzoate; 3-Methoxy-4-hydroxy-5-polyprenylbenzoate; 2-Methyl-6-solanyl-1,4-benzoquinol; Geranyl-hydroxybenzoate; 3''-Hydroxy-geranylhydroquinone; Deoxyshikonin; Dihydroechinofuran; Dihydroshikonofuran; Demethylmenaquinol; 2-Methoxy-6-all-trans-polyprenyl-1,4-benzoquinol; 5-Methoxy-2-methyl-3-(all-trans-polyprenyl)benzene-1,4-diol; 2,3-Epoxymenaquinone; 6-Geranylgeranyl-2-methylbenzene-1,4-diol; 6-Geranylgeranyl-2,3-dimethylbenzene-1,4-diol; 3-[(1-Carboxyvinyl)oxy]benzoate; 6-Amino-6-deoxyfutalosine; Demethylphylloquinol; 3-Demethylubiquinol; 2-Carboxy-1,4-naphthoquinone

## Modules complete in this genome
Menaquinone biosynthesis, chorismate (+ polyprenyl-PP) => menaquinol (M00116)
Ubiquinone biosynthesis, prokaryotes, chorismate (+ polyprenyl-PP) => ubiquinol (M00117)

## Related pathways
Oxidative phosphorylation; Phenylalanine, tyrosine and tryptophan biosynthesis; Terpenoid backbone biosynthesis
